L-histidine biosynthesis in Thermoanaerobacter uzonensis DSM 18761

Class: Amino-acid biosynthesis. Proteins placed by automatic annotation (unreviewed entries).

Sub-pathway: L-histidine from 5-phospho-alpha-D-ribose 1-diphosphate
Step 1 of 9: ATP phosphoribosyltransferase (EC 2.4.2.17). Genes: hisG (SAMN02745195_01058, A0A1M4VZU5)
  1-(5-phospho-beta-D-ribosyl)-ATP + diphosphate = 5-phospho-alpha-D-ribose 1-diphosphate + ATP [RHEA:18473]
Step 3 of 9: phosphoribosyl-AMP cyclohydrolase (EC 3.5.4.19); phosphoribosyl-ATP diphosphatase (EC 3.6.1.31). Genes: hisI (SAMN02745195_01051, A0A1M4VZ61)
  1-(5-phospho-beta-D-ribosyl)-5'-AMP + H2O = 1-(5-phospho-beta-D-ribosyl)-5-[(5-phospho-beta-D-ribosylamino)methylideneamino]imidazole-4-carboxamide [RHEA:20049]
  1-(5-phospho-beta-D-ribosyl)-ATP + H2O = 1-(5-phospho-beta-D-ribosyl)-5'-AMP + diphosphate + H(+) [RHEA:22828]
Step 4 of 9: 1-(5-phosphoribosyl)-5-[(5-phosphoribosylamino)methylideneamino]imidazole-4-carboxamide isomerase (EC 5.3.1.16). Genes: hisA (SAMN02745195_01053, A0A1M4VZU6)
  1-(5-phospho-beta-D-ribosyl)-5-[(5-phospho-beta-D-ribosylamino)methylideneamino]imidazole-4-carboxamide = 5-[(5-phospho-1-deoxy-D-ribulos-1-ylimino)methylamino]-1-(5-phospho-beta-D-ribosyl)imidazole-4-carboxamide [RHEA:15469]
Step 5 of 9: imidazole glycerol-phosphate synthase (EC 4.3.2.10). Genes: hisF (SAMN02745195_01052, A0A1M4VZD2)
  5-[(5-phospho-1-deoxy-D-ribulos-1-ylimino)methylamino]-1-(5-phospho-beta-D-ribosyl)imidazole-4-carboxamide + L-glutamine = D-erythro-1-(imidazol-4-yl)glycerol 3-phosphate + 5-amino-1-(5-phospho-beta-D-ribosyl)imidazole-4-carboxamide + L-glutamate + H(+) [RHEA:24793]
Step 5 of 9: imidazole glycerol-phosphate synthase (EC 4.3.2.10); glutaminase (EC 3.5.1.2). Genes: hisH (SAMN02745195_01054, A0A1M4W0D8)
  5-[(5-phospho-1-deoxy-D-ribulos-1-ylimino)methylamino]-1-(5-phospho-beta-D-ribosyl)imidazole-4-carboxamide + L-glutamine = D-erythro-1-(imidazol-4-yl)glycerol 3-phosphate + 5-amino-1-(5-phospho-beta-D-ribosyl)imidazole-4-carboxamide + L-glutamate + H(+) [RHEA:24793]
  L-glutamine + H2O = L-glutamate + NH4(+) [RHEA:15889]
Step 6 of 9: imidazoleglycerol-phosphate dehydratase (EC 4.2.1.19). Genes: hisB (SAMN02745195_01055, A0A1M4VZU2)
  D-erythro-1-(imidazol-4-yl)glycerol 3-phosphate = 3-(imidazol-4-yl)-2-oxopropyl phosphate + H2O [RHEA:11040]
Step 7 of 9: histidinol-phosphate transaminase (EC 2.6.1.9). Genes: hisC (SAMN02745195_01056, A0A1M4VZU1)
  L-histidinol phosphate + 2-oxoglutarate = 3-(imidazol-4-yl)-2-oxopropyl phosphate + L-glutamate [RHEA:23744]
Step 8 of 9: histidinol-phosphatase (EC 3.1.3.15). Genes: SAMN02745195_01381 (A0A1M4X954)
  L-histidinol phosphate + H2O = L-histidinol + phosphate [RHEA:14465]
Step 9 of 9: histidinol dehydrogenase (EC 1.1.1.23). Genes: hisD (SAMN02745195_01057, A0A1M4W088)
  L-histidinol + 2 NAD(+) + H2O = L-histidine + 2 NADH + 3 H(+) [RHEA:20641]

Not placed at a step:
Other members. Genes: hisZ (SAMN02745195_01059, A0A1M4W0X6)
